Organism: Pinus taeda

Inferred computationally, by protein orthology, from the curated rice pathway; names of forms and residue numbers follow that pathway's proteins.

Steps (the source gives no order):

Step 1. isopentenyl-diphosphate delta-isomerase
Equation: IPPP => DMAPP
Takes place in: plastid stroma
Catalysed by: Homologues of hydrolase (LOC_OS07G36190.1), isopentenyl-diphosphate delta-isomerase activity (EC 5.3.3.2)
Where:
  IPPP = isopentenyl diphosphate(3-)
  DMAPP = prenyl diphosphate
  Homologues of hydrolase (LOC_OS07G36190.1) = any of PITA_000029525-RA, PITA_000029529-RA, PITA_000029527-RA, PITA_000071143-RA, PITA_000071142-RA
Follows, from another pathway: 1-hydroxy-2-methyl-2-(E)-butenyl 4-diphosphate+NAD(P)H+H+->delta3-isopentenyl-PP+NAD(P)++H2O

Step 2. a trans-polyisoprenyln-PP+delta3-isopentenyl-PP->a trans-polyisoprenyln-PP+diphosphate
Equation: a trans-polyisoprenyln-PP + IPPP => a trans-polyisoprenyln-PP + PPi
Takes place in: plastid stroma
Catalysed by: PITA_000010567-RA, transferase activity, transferring alkyl or aryl (other than methyl) groups (EC 2.5, 2.5.1)

Step 3. di-trans,poly-cis-decaprenylcistransferase
Equation: a cis,trans-polyisoprenyln-PP + IPPP => a cis,trans-polyisoprenyln-PP + PPi
Takes place in: plastid stroma
Catalysed by: Homologues of dehydrodolichyl diphosphate synthase (LOC_OS07G41680.1), transferase activity, transferring alkyl or aryl (other than methyl) groups (EC 2.5, 2.5.1)
Where:
  Homologues of dehydrodolichyl diphosphate synthase (LOC_OS07G41680.1) = any of PITA_000073142-RA, PITA_000000834-RA, PITA_000011684-RA, PITA_000003113-RA, PITA_000068690-RA

Genes (11): PITA_000000834-RA, PITA_000003113-RA, PITA_000010567-RA, PITA_000011684-RA, PITA_000029525-RA, PITA_000029527-RA, PITA_000029529-RA, PITA_000068690-RA, PITA_000071142-RA, PITA_000071143-RA, PITA_000073142-RA

Name of the pathway: Polyisoprenoid biosynthesis
Plant Reactome R-PTA-1119367; GO: isoprenoid biosynthetic process (GO:0008299)

Parent pathway: Secondary metabolism